Teichoic acid biosynthesis in Flintibacter hominis

Class: Cell wall biogenesis. Proteins placed by automatic annotation (unreviewed entries).

Member: N-acetylglucosaminyldiphosphoundecaprenol N-acetyl-beta-D-mannosaminyltransferase (EC 2.4.1.187). Genes: H8S11_08215 (A0A8J6JAT8)
  UDP-N-acetyl-alpha-D-mannosamine + N-acetyl-alpha-D-glucosaminyl-di-trans,octa-cis-undecaprenyl diphosphate = N-acetyl-beta-D-mannosaminyl-(1->4)-N-acetyl-alpha-D-glucosaminyl di-trans,octa-cis-undecaprenyl diphosphate + UDP + H(+) [RHEA:16053]
